Organism: Frisingicoccus caecimuris. Proteins placed by automatic annotation (unreviewed entries).

Sub-pathway: sn-glycerol 3-phosphate from glycerol
Step 1 of 1: glycerol kinase (EC 2.7.1.30). Genes: glpK (EV212_104101, A0A4V2SDS9)
  glycerol + ATP = sn-glycerol 3-phosphate + ADP + H(+) [RHEA:21644]

Pathway: glycerol degradation via glycerol kinase pathway (polyol metabolism) in Frisingicoccus caecimuris.
